EMBL GEMs Rhodobacter sphaeroides 2 4 1 2 4 1 ATCC BAA 808: Exchange and demand reactions
Organism: Rhodobacter sphaeroides 2 4 1 2 4 1 ATCC BAA 808
159 reactions.

Boundary reactions, extracellular space, both ways: D-Glucose; H2O; 2',3'-Cyclic AMP; 2',3'-Cyclic CMP; 2',3'-Cyclic GMP; 2',3'-Cyclic UMP; 2-Dehydro-D-gluconate; H+; 2-Phosphoglycolate; 3,4-Dihydroxybenzoate; L-Leucine; 3'-AMP; 3'-cmp; 3'-GMP; 3 Hydroxyphenylacetic acid; 3'-UMP; 4-Hydroxybenzaldehyde; 4-Hydroxybenzoate; L-Alanine; Chloride; Dextrin; L-Arabinose; Acetaldehyde; Acetate; Phosphate; Ammonium; Agmatine; L-Malate; L-Asparagine; L-Cysteine; D-Alanine; L-Glutamine; Glycine; L-Serine; L-Threonine; L-Arginine; Allantoin; Cys-Gly; Maltose; N-Acetyl-D-glucosamine(anhydrous)N-Acetylmuramic acid; D Arabinose; Fe3+; L-Lysine; Ornithine; Arsenite; Arsenate; Potassium; L-Proline; Methanol; Butanol; Butyrate (n-C4:0); Benzaldehyde; Benzoate; Calcium; Catechol; Choline sulfate; Magnesium; Mn2+; Co2+; Zinc; Succinate; CO2; Cu2+; O2; L-Glutamate; Cytidine; Diacetyl; Decanoate (n-C10:0); Deoxyribose; D-Galacturonate; Ethanolamine; Ethanol; H2; Fe2+; Fe-enterobactin; D-Fructose; Sn-Glycero-3-phosphocholine; Sn-Glycero-3-phospho-1-inositol; Glycerophosphoserine; D-Galactose; Beta D-Galactose; D-Galactonate; D Galactarate; D-Galactarate; Galactitol; Reduced glutathione; D-Gluconate; D-Glucuronate; Glycerol 3-phosphate; Glycine betaine; Glycerol 2-phosphate; Glycolate; Glycerol; Guanine; Hydrogen sulfide; L-Histidine; 4-Hydroxyphenylacetate; Hypoxanthine; Hexanoate (n-C6:0); L-Isoleucine; KDO(2)-lipid IV(A); L-Lactate; Laminaribiose; Laminarin (n=30 repeat units, beta -1,3 glc); D-Malate; Maltoheptaose; D-Mannose 6-phosphate; Two linked disacharide pentapeptide murein units (uncrosslinked, middle of chain); Two disacharide linked murein units, pentapeptide crosslinked tetrapeptide (A2pm->D-ala) (middle of chain); Three disacharide linked murein units (pentapeptide crosslinked tetrapeptide (A2pm->D-ala) tetrapeptide corsslinked tetrapeptide (A2pm->D-ala)) (middle of chain); Two disacharide linked murein units, tetrapeptide corsslinked tetrapeptide (A2pm->D-ala) (middle of chain); Three disacharide linked murein units (tetrapeptide crosslinked tetrapeptide (A2pm->D-ala) & tetrapeptide corsslinked tetrapeptide (A2pm->D-ala)) (middle of chain); Two linked disacharide pentapeptide and tetrapeptide murein units (uncrosslinked, middle of chain); Two linked disacharide tetrapeptide murein units (uncrosslinked, middle of chain); Two linked disacharide tetrapeptide and tripeptide murein units (uncrosslinked, middle of chain); Two linked disacharide pentapeptide and tripeptide murein units (uncrosslinked, middle of chain); L-Methionine; Molybdate; NMN; Nitrite; Nitrate; Nitric oxide; Uridine; Undecaprenyl diphosphate galactose-rhamnose-mannose-abequose-acetyl; Octanoate (n-C8:0); Phenylacetic acid; Phthiocerol dimycocerosate A (Mtb); Propionate (n-C3:0); L-Prolinylglycine; Psicoselysine; Putrescine; Pyridoxine; Pyruvate; Sulfate; L-Valine; Ribitol; Spermidine; Urea; D-Ribose; Salmochelin-S4; D-Sorbitol; Sulfite; Sulfur; Sucrose; L-tartrate; Thiamin; Trimethylamine; Trimethylamine N-oxide; Toluene; Trehalose.
Boundary reactions, extracellular space, both ways: Thiosulfate; Uracil; D-Xylose.
Boundary reactions, cytosol, leaves the system: 2-Octaprenyl-6-hydroxyphenol; 5'-deoxyribose; Bis-molybdopterin guanine dinucleotide; Heme O; Lipoate (protein bound); Siroheme.